NAD(+) biosynthesis in Elizabethkingia argenteiflava

Class: Cofactor biosynthesis. Proteins placed by automatic annotation (unreviewed entries).

Sub-pathway: iminoaspartate from L-aspartate (oxidase route)
Step 1 of 1: L-aspartate oxidase (EC 1.4.3.16). Genes: nadB (GNY06_11765, A0A845PWK8)
  L-aspartate + O2 = iminosuccinate + H2O2 [RHEA:25876]

Sub-pathway: nicotinate D-ribonucleotide from nicotinate
Step 1 of 1: nicotinate phosphoribosyltransferase (EC 6.3.4.21). Genes: pncB (GNY06_12005, A0A845Q158)
  5-phospho-alpha-D-ribose 1-diphosphate + nicotinate + ATP + H2O = nicotinate beta-D-ribonucleotide + ADP + phosphate + diphosphate [RHEA:36163]

Sub-pathway: quinolinate from iminoaspartate
Step 1 of 1: quinolinate synthase (EC 2.5.1.72). Genes: nadA (GNY06_05460, A0A845PV23)
  iminosuccinate + dihydroxyacetone phosphate = quinolinate + phosphate + 2 H2O + H(+) [RHEA:25888]

Sub-pathway: nicotinate D-ribonucleotide from quinolinate
Step 1 of 1: nicotinate-nucleotide diphosphorylase (carboxylating) (EC 2.4.2.19). Genes: nadC (GNY06_11760, A0A845PW06)
  nicotinate beta-D-ribonucleotide + CO2 + diphosphate = quinolinate + 5-phospho-alpha-D-ribose 1-diphosphate + 2 H(+) [RHEA:12733]

Sub-pathway: deamido-NAD(+) from nicotinate D-ribonucleotide
Step 1 of 1: nicotinate-nucleotide adenylyltransferase (EC 2.7.7.18). Genes: nadD (GNY06_00835, A0A845PUP4)
  nicotinate beta-D-ribonucleotide + ATP + H(+) = deamido-NAD(+) + diphosphate [RHEA:22860]

Sub-pathway: NAD(+) from deamido-NAD(+) (ammonia route)
Step 1 of 1: NAD(+) synthase (EC 6.3.1.5). Genes: nadE (GNY06_08580, A0A845PT72)
  deamido-NAD(+) + NH4(+) + ATP = AMP + diphosphate + NAD(+) + H(+) [RHEA:21188]
